# Starch and sucrose metabolism - Cytobacillus pseudoceanisediminis
KEGG pathway cpss00500
Organism: Cytobacillus pseudoceanisediminis (Prokaryotes > Bacteria > Bacilli > Cytobacillus)
Genes are placed on KEGG's reference pathway by orthology. The organism may not use every step.
Only part of this genome's gene assignments is listed here.
Class: Metabolism > Carbohydrate metabolism

[Reactions]
  ADP-glucose => Amylose. ADP-glucose + Amylose <=> ADP + Amylose (R02421, EC 2.4.1.21). Catalysed by starch synthase: glgA (M5V91_26425).
  D-Glucose 1-phosphate => UDP-glucose. UTP + D-Glucose 1-phosphate <=> Diphosphate + UDP-glucose (R00289, EC 2.7.7.9). Catalysed by UTP--glucose-1-phosphate uridylyltransferase: galU (M5V91_17340), galU (M5V91_24355), galU (M5V91_26120).
  Starch => D-Glucose 1-phosphate. Starch + Orthophosphate <=> Amylose + D-Glucose 1-phosphate (R02111, EC 2.4.1.1). Catalysed by pullulanase: pulA (M5V91_02000).
  D-Glucose 1-phosphate <=> D-Glucose 6-phosphate (R08639, EC 5.4.2.2). Catalysed by phosphoglucomutase: M5V91_15220.
  D-Glucose => D-Glucose 6-phosphate. ATP + D-Glucose <=> ADP + D-Glucose 6-phosphate (R00299, EC 2.7.1.2). Catalysed by glucokinase: M5V91_00480.
  alpha,alpha'-Trehalose 6-phosphate => D-Glucose + D-Glucose 6-phosphate. H2O + alpha,alpha'-Trehalose 6-phosphate <=> D-Glucose + D-Glucose 6-phosphate (R00837, EC 3.2.1.122, 3.2.1.93). Catalysed by trehalose-6-phosphate hydrolase: treC (M5V91_13375); maltose-6'-phosphate glucosidase: M5V91_19765.
  alpha,alpha-Trehalose => alpha,alpha'-Trehalose 6-phosphate. alpha,alpha-Trehalose + Protein N(pi)-phospho-L-histidine <=> alpha,alpha'-Trehalose 6-phosphate + Protein histidine (R02780, EC 2.7.1.201). Catalysed by trehalose PTS system EIIBC or EIIBCA component: treP (M5V91_13385).
  Maltose => Maltose 6'-phosphate. Protein N(pi)-phospho-L-histidine + Maltose <=> Protein histidine + Maltose 6'-phosphate (R04111, EC 2.7.1.208). Catalysed by maltose/glucose PTS system EIICB component: M5V91_19770.
  Maltose 6'-phosphate => D-Glucose + D-Glucose 6-phosphate. H2O + Maltose 6'-phosphate <=> D-Glucose + D-Glucose 6-phosphate (R00838, EC 3.2.1.122). Catalysed by maltose-6'-phosphate glucosidase: M5V91_19765.
  Dextrin => D-Glucose. Dextrin + H2O <=> D-Glucose + Dextrin (R01791, EC 3.2.1.10). Catalysed by oligo-1,6-glucosidase: M5V91_09920.
  Sucrose => D-Glucose + D-Fructose. Sucrose + H2O <=> D-Fructose + D-Glucose (R00801, EC 3.2.1.10, 3.2.1.26). Catalysed by oligo-1,6-glucosidase: M5V91_09920; beta-fructofuranosidase: M5V91_22645.
  Sucrose 6-phosphate => D-Fructose + D-Glucose 6-phosphate. Sucrose 6-phosphate + H2O <=> D-Fructose + D-Glucose 6-phosphate (R03921, EC 3.2.1.26). Catalysed by beta-fructofuranosidase: M5V91_22645.
  Isomaltose => D-Glucose. Isomaltose + H2O <=> alpha-D-Glucose + D-Glucose (R01718, EC 3.2.1.10). Catalysed by oligo-1,6-glucosidase: M5V91_09920.
